Organism: Olea europaea var. sylvestris

Inferred computationally, by protein orthology, from the curated rice pathway; names of forms and residue numbers follow that pathway's proteins.

Steps in order:

1. Binding of RFC
Equation: RNA primer:origin duplex:DNA primer + RFC heteropentamer -> RFC heteropentamer:RNA primer:DNA primer:origin duplex
Compartment: nucleoplasm
Where:
  RNA primer:origin duplex:DNA primer = complex of DNA primer, RNA primer:origin duplex:DNA polymerase alpha:primase complex
  RNA primer:origin duplex:DNA polymerase alpha:primase complex = complex of RNA primer, origin of replication, DNA polymerase alpha:primase
  DNA polymerase alpha:primase = complex of Homologues of POLA1, OE9A085895, OE9A082939, Ghost homologue of POLA4
  Homologues of POLA1 = any of OE9A117569, OE9A032912
  RFC heteropentamer = complex of OE9A079986, OE9A081729, OE9A101115, Homologues of RFC4, Homologues of RFC5
  Homologues of RFC4 = any of OE9A016738, OE9A012418
  Homologues of RFC5 = any of OE9A088587, OE9A069053, OE9A001575
  RFC heteropentamer:RNA primer:DNA primer:origin duplex = complex of RFC heteropentamer, RNA primer:origin duplex:DNA primer
Follows, from another pathway: Synthesis of 20 nucelotide primer at origin
Next: step 2

2. Formation of sliding clamp
Equation: RFC heteropentamer:RNA primer:DNA primer:origin duplex + PCNA homotrimer + ATP -> ADP + RFC heteropentamer:RNA primer:DNA primer:origin duplex:PCNA homotrimer
Compartment: nucleoplasm
Where:
  PCNA homotrimer = complex of 3 OE9A064184
  RFC heteropentamer:RNA primer:DNA primer:origin duplex:PCNA homotrimer = complex of RFC heteropentamer, RNA primer:origin duplex:DNA primer, PCNA homotrimer
Next: step 3

3. Dissociation of RFC after sliding clamp formation
Equation: RFC heteropentamer:RNA primer:DNA primer:origin duplex:PCNA homotrimer -> RFC heteropentamer + RNA primer:DNA primer:origin duplex:PCNA homotrimer
Compartment: nucleoplasm
Where:
  RNA primer:DNA primer:origin duplex:PCNA homotrimer = complex of RNA primer:origin duplex:DNA primer, PCNA homotrimer
Next: step 4

4. Formation of Processive complex
Equation: RNA primer:DNA primer:origin duplex:PCNA homotrimer + DNA polymerase delta tetramer -> Processive complex
Compartment: nucleoplasm
Where:
  DNA polymerase delta tetramer = complex of OE9A074007, OE9A016672, OE9A111506, Homologues of POLD4
  Homologues of POLD4 = any of OE9A030402, OE9A008283
  Processive complex = complex of DNA polymerase delta tetramer, RNA primer:DNA primer:origin duplex:PCNA homotrimer
Leads on, in another pathway, to: Formation of Okazaki fragments

Members (18): OE9A001575, OE9A008283, OE9A012418, OE9A016672, OE9A016738, OE9A030402, OE9A032912, OE9A064184, OE9A069053, OE9A074007, OE9A079986, OE9A081729, OE9A082939, OE9A085895, OE9A088587, OE9A101115, OE9A111506, OE9A117569

Name of the pathway: Leading strand synthesis
Plant Reactome R-OES-9675815

Part of: DNA strand Elongation